Organism: Sphingomonas abaci. Proteins placed by automatic annotation (unreviewed entries).

Sub-pathway: acetoacetate and fumarate from L-phenylalanine
Step 1 of 6: phenylalanine 4-monooxygenase (EC 1.14.16.1). Genes: GGQ96_001409 (A0A7W7AHT4)
  (6R)-L-erythro-5,6,7,8-tetrahydrobiopterin + L-phenylalanine + O2 = (4aS,6R)-4a-hydroxy-L-erythro-5,6,7,8-tetrahydrobiopterin + L-tyrosine [RHEA:20273]
Step 4 of 6: homogentisate 1,2-dioxygenase (EC 1.13.11.5). Genes: hmgA (GGQ96_001412, A0A7W7AJQ1)
  homogentisate + O2 = 4-maleylacetoacetate + H(+) [RHEA:15449]

Not placed at a step:
Other members. Genes: GGQ96_001413 (A0A7W7AHU5)

Pathway: L-phenylalanine degradation (amino-acid degradation) in Sphingomonas abaci.
